Pyrimidine metabolism in Tindallia californiensis APO
Subsystem of EMBL GEMs Tindallia californiensis APO, a genome-scale metabolic model of Tindallia californiensis APO. It holds 5 reactions and 5 genes.
The model file names no subsystems; reactions are grouped by the subsystem or pathway that their identifiers have in BiGG, VMH, KEGG or MetaCyc, so a group may be only a fragment of its pathway.

1. DCMP deaminase (DCMPDA), EC 3.5.4.12
   DCMP + H+ + H2O ⇌ DUMP + Ammonium  (cytosol)
   Genes: WP_093312304.1

2. DCTP deaminase (DCTPD2), EC 3.5.4.13
   CTP + H+ + H2O → Ammonium + UTP  (cytosol)
   Genes: WP_093311103.1

3. Pyrimidine-nucleoside phosphorylase (cytosine) (PYNP1), EC 2.4.2.2
   Cytosine + Alpha-D-Ribose 1-phosphate → Cytidine + Phosphate  (cytosol)
   Genes: WP_093313271.1

4. ITP:cytidine 5'-phosphotransferase (ITCY), EC 2.7.1.48
   Cytidine + ITP → CMP + H+ + IDP  (cytosol)
   Genes: WP_093314364.1

5. Uridine kinase (ITP:Uridine) (URIK3), EC 2.7.1.48
   ITP + Uridine → H+ + IDP + UMP  (cytosol)
   Genes: WP_093310517.1 or WP_093314364.1